# RrC2116_p1 targets

Organism: Raphanus raphanistrum
Source: PlantRegMap
Method: promoter scan with the factor's binding motif, no further support

Genes with the motif in their promoter (642):
RrC2044_p2, RrC87_p9, RrC53526_p1, RrC28212_p1, RrC570_p4, RrC22847_p1, RrC617_p3, RrC6314_p2, RrC1909_p1, RrC5212_p2, RrC14583_p1, RrC74_p2, RrC11632_p2, RrC823_p11, RrC899_p4, RrC32_p2, RrC2847_p1, RrC22675_p2, RrC7450_p1, RrC6141_p1, RrC11_p5, RrC6166_p1, RrC6778_p2, RrC1227_p4, RrC6298_p3,
RrC5358_p2, RrC27100_p1, RrC1350_p4, RrC160_p6, RrC1403_p1, RrC1419_p4, RrC345_p11, RrC231_p10, RrC291_p6, RrC17194_p2, RrC1630_p2, RrC16924_p1, RrC7365_p2, RrC924_p3, RrC6816_p2, RrC10917_p2, RrC810_p2, RrC10943_p1, RrC3728_p3, RrC15111_p2, RrC4799_p3, RrC872_p4, RrC10096_p3, RrC32415_p1, RrC18331_p1,
RrC13234_p2, RrC4936_p2, RrC3245_p4, RrC492_p8, RrC5_p12, RrC10497_p2, RrC4868_p1, RrC1526_p3, RrC21565_p1, RrC134_p2, RrC248_p6, RrC3180_p3, RrC645_p6, RrC436_p7, RrC1293_p4, RrC1695_p1, RrC7158_p1, RrC5764_p2, RrC6816_p1, RrC61_p6, RrC11668_p2, RrC304_p4, RrC16091_p2, RrC331_p3, RrC18_p11,
RrC3407_p2, RrC3886_p4, RrC5666_p1, RrC6720_p2, RrC6280_p1, RrC4752_p1, RrC9625_p1, RrC12580_p1, RrC14697_p2, RrC5120_p3, RrC1758_p2, RrC6820_p3, RrC1298_p2, RrC64_p10, RrC472_p3, RrC11490_p1, RrC5831_p1, RrC10654_p2, RrC2759_p1, RrC540_p2, RrC1470_p1, RrC2624_p1, RrC7931_p1, RrC3739_p5, RrC12232_p1,
RrC656_p1, RrC693_p3, RrC9267_p2, RrC3018_p1, RrC6356_p2, RrC6817_p2, RrC26095_p1, RrC4382_p3, RrC4129_p2, RrC2034_p2, RrC472_p4, RrC1245_p1, RrC21660_p1, RrC449_p3, RrC574_p4, RrC9301_p1, RrC2712_p2, RrC1913_p3, RrC1119_p1, RrC413_p3, RrC4253_p2, RrC16979_p1, RrC8504_p1, RrC17058_p1, RrC28_p2,
RrC222_p5, RrC992_p2, RrC3411_p1, RrC14668_p1, RrC1293_p2, RrC7400_p1, RrC3514_p1, RrC97_p4, RrC14021_p1, RrC1130_p3, RrC2521_p1, RrC6403_p2, RrC6025_p1, RrC2599_p2, RrC22160_p1, RrC10491_p2, RrC1198_p4, RrC429_p3, RrC741_p3, RrC5178_p4, RrC2777_p3, RrC4827_p1, RrC2759_p2, RrC1332_p3, RrC2727_p2,
RrC1497_p1, RrC14974_p1, RrC4_p20, RrC8124_p2, RrC3798_p1, RrC2368_p2, RrC737_p9, RrC1096_p4, RrC16230_p1, RrC9107_p1, RrC26331_p1, RrC7647_p1, RrC6049_p2, RrC17776_p1, RrC2306_p2, RrC26778_p1, RrC2107_p3, RrC441_p8, RrC6325_p2, RrC5945_p3, RrC21131_p1, RrC18250_p1, RrC1777_p2, RrC1388_p1, RrC2531_p6,
RrC4244_p2, RrC513_p4, RrC9833_p1, RrC519_p4, RrC1859_p4, RrC2373_p5, RrC15195_p2, RrC4044_p2, RrC7181_p1, RrC25182_p1, RrC322_p11, RrC17191_p1, RrC248_p1, RrC538_p2, RrC3395_p1, RrC13456_p1, RrC741_p4, RrC127_p1, RrC3944_p2, RrC30649_p1, RrC6786_p2, RrC5385_p1, RrC7645_p1, RrC35483_p1, RrC4572_p2,
RrC2626_p3, RrC4548_p3, RrC2172_p3, RrC2773_p4, RrC2799_p3, RrC6068_p1, RrC3695_p3, RrC14638_p1, RrC1192_p3, RrC6566_p1, RrC179_p5, RrC225_p4, RrC4143_p1, RrC442_p6, RrC15123_p1, RrC291_p7, RrC17325_p1, RrC18404_p1, RrC4806_p2, RrC5755_p3, RrC14292_p1, RrC693_p4, RrC43_p11, RrC1705_p3, RrC2564_p2,
RrC17310_p1, RrC18429_p1, RrC9584_p1, RrC13990_p1, RrC37_p10, RrC1082_p2, RrC29815_p1, RrC4574_p4, RrC5139_p1, RrC45_p10, RrC10936_p1, RrC11223_p1, RrC4606_p2, RrC877_p8, RrC1515_p3, RrC23069_p1, RrC7611_p1, RrC7567_p2, RrC5043_p2, RrC18931_p2, RrC1008_p5, RrC17762_p1, RrC592_p2, RrC49911_p1, RrC16587_p2,
RrC429_p7, RrC3219_p1, RrC430_p10, RrC471_p4, RrC541_p6, RrC2119_p2, RrC17488_p2, RrC7465_p2, RrC2799_p4, RrC20065_p1, RrC1520_p6, RrC14434_p1, RrC4561_p2, RrC1084_p3, RrC6211_p1, RrC3946_p2, RrC10193_p1, RrC682_p1, RrC4997_p1, RrC8368_p1, RrC776_p2, RrC1250_p1, RrC620_p2, RrC21465_p1, RrC2961_p2,
RrC246_p5, RrC62_p6, RrC17691_p1, RrC2875_p1, RrC37_p9, RrC5866_p2, RrC7500_p2, RrC8182_p2, RrC14459_p1, RrC11131_p1, RrC268_p6, RrC12527_p1, RrC3760_p2, RrC518_p4, RrC3975_p1, RrC4965_p2, RrC3376_p3, RrC5771_p1, RrC9529_p3, RrC10989_p1, RrC6938_p2, RrC4231_p1, RrC10736_p1, RrC2193_p3, RrC1067_p8,
RrC18817_p1, RrC15228_p1, RrC6098_p2, RrC20517_p1, RrC2804_p6, RrC4375_p3, RrC5341_p3, RrC620_p5, RrC1353_p1, RrC7673_p3, RrC4790_p2, RrC867_p2, RrC147_p7, RrC3082_p2, RrC285_p3, RrC6526_p1, RrC14778_p1, RrC13542_p2, RrC106_p10, RrC4986_p1, RrC21279_p1, RrC365_p13, RrC2834_p2, RrC2587_p2, RrC2261_p1,
RrC10019_p1, RrC20015_p1, RrC1508_p3, RrC2674_p5, RrC2321_p3, RrC2354_p1, RrC2186_p3, RrC37259_p1, RrC231_p9, RrC292_p1, RrC192_p5, RrC13916_p1, RrC23401_p1, RrC4724_p4, RrC4676_p1, RrC54_p10, RrC10059_p3, RrC4379_p4, RrC1172_p2, RrC8478_p2, RrC4379_p3, RrC5505_p1, RrC6286_p3, RrC5382_p4, RrC3106_p1,
RrC7593_p2, RrC1146_p2, RrC4014_p1, RrC5843_p3, RrC37504_p1, RrC6430_p2, RrC1764_p2, RrC22286_p1, RrC4648_p3, RrC19435_p2, RrC11945_p1, RrC5_p8, RrC27313_p1, RrC22568_p1, RrC6406_p2, RrC8036_p4, RrC5107_p3, RrC10637_p1, RrC5212_p1, RrC2573_p2, RrC258_p2, RrC1956_p1, RrC6799_p1, RrC8297_p1, RrC4247_p1,
RrC44414_p1, RrC395_p3, RrC11155_p1, RrC16420_p2, RrC9710_p2, RrC455_p8, RrC281_p6, RrC22231_p1, RrC4465_p2, RrC6561_p1, RrC2239_p2, RrC959_p8, RrC15084_p1, RrC25219_p1, RrC3280_p2, RrC1784_p2, RrC525_p4, RrC563_p4, RrC1622_p1, RrC902_p3, RrC3583_p5, RrC9421_p1, RrC2107_p4, RrC278_p2, RrC5791_p3,
RrC764_p5, RrC2445_p6, RrC20157_p1, RrC1338_p2, RrC26631_p1, RrC1553_p6, RrC841_p2, RrC1020_p3, RrC2090_p4, RrC2308_p1, RrC52196_p1, RrC422_p2, RrC1552_p5, RrC391_p1, RrC19427_p1, RrC3067_p1, RrC2209_p4, RrC21553_p1, RrC6656_p1, RrC1311_p3, RrC1958_p1, RrC4_p6, RrC9550_p1, RrC6625_p2, RrC5550_p3,
RrC10834_p1, RrC1694_p1, RrC5421_p4, RrC1658_p1, RrC1198_p3, RrC1001_p1, RrC20530_p1, RrC2634_p5, RrC1520_p7, RrC843_p3, RrC8185_p1, RrC22192_p1, RrC4953_p2, RrC397_p9, RrC42105_p1, RrC15700_p1, RrC43_p6, RrC16738_p1, RrC94_p9, RrC7673_p2, RrC4547_p1, RrC934_p3, RrC11149_p1, RrC8386_p2, RrC2724_p2,
RrC4949_p3, RrC347_p1, RrC2657_p1, RrC900_p7, RrC6747_p2, RrC2823_p4, RrC1212_p2, RrC4925_p2, RrC169_p7, RrC3886_p1, RrC20409_p1, RrC51078_p1, RrC420_p5, RrC394_p8, RrC400_p3, RrC3860_p1, RrC1701_p2, RrC1133_p2, RrC25447_p1, RrC3703_p3, RrC5471_p1, RrC1025_p5, RrC42288_p1, RrC5185_p1, RrC9861_p1,
RrC27687_p1, RrC3826_p4, RrC2724_p1, RrC402_p3, RrC6652_p2, RrC4002_p1, RrC2642_p1, RrC20161_p1, RrC8808_p1, RrC1924_p1, RrC87_p10, RrC1436_p3, RrC10624_p2, RrC1815_p5, RrC2993_p2, RrC31_p5, RrC3760_p3, RrC14081_p1, RrC4441_p2, RrC4219_p1, RrC6052_p1, RrC3438_p4, RrC548_p3, RrC3680_p1, RrC5819_p1,
RrC1393_p4, RrC912_p4, RrC2267_p3, RrC19535_p1, RrC1090_p1, RrC3549_p2, RrC13412_p1, RrC38771_p1, RrC378_p5, RrC14_p8, RrC11456_p1, RrC25524_p1, RrC11089_p1, RrC6423_p2, RrC4240_p2, RrC169_p9, RrC256_p2, RrC7326_p1, RrC14238_p1, RrC1874_p3, RrC3882_p3, RrC11417_p1, RrC22186_p1, RrC1519_p6, RrC2300_p6,
RrC17831_p1, RrC3110_p1, RrC18355_p2, RrC5798_p1, RrC4998_p3, RrC2436_p3, RrC25081_p1, RrC1107_p2, RrC386_p6, RrC173_p10, RrC1874_p2, RrC23610_p1, RrC4499_p2, RrC2498_p2, RrC12966_p1, RrC824_p4, RrC11908_p2, RrC28_p3, RrC7571_p2, RrC4234_p1, RrC1788_p3, RrC5087_p1, RrC14_p7, RrC30454_p1, RrC1167_p6,
RrC5253_p4, RrC3920_p4, RrC12141_p2, RrC26366_p1, RrC1545_p2, RrC2773_p3, RrC19499_p1, RrC18_p10, RrC1473_p5, RrC277_p5, RrC6130_p2, RrC912_p3, RrC1436_p5, RrC6606_p2, RrC3093_p1, RrC1588_p6, RrC1957_p3, RrC10882_p3, RrC1396_p1, RrC1006_p5, RrC8024_p2, RrC587_p5, RrC7460_p2, RrC2729_p4, RrC2907_p2,
RrC2366_p3, RrC5380_p2, RrC1464_p4, RrC5925_p4, RrC373_p5, RrC11089_p3, RrC2921_p1, RrC5420_p1, RrC7202_p2, RrC7831_p1, RrC2157_p2, RrC7750_p2, RrC10244_p1, RrC5484_p1, RrC300_p4, RrC792_p2, RrC8111_p1, RrC10911_p1, RrC3467_p3, RrC240_p10, RrC7594_p2, RrC120_p7, RrC8207_p2, RrC797_p1, RrC6966_p2,
RrC72_p3, RrC19590_p1, RrC1815_p3, RrC7396_p3, RrC2717_p1, RrC7459_p1, RrC3470_p1, RrC9716_p1, RrC5283_p2, RrC4786_p2, RrC5817_p1, RrC2018_p4, RrC595_p5, RrC5550_p2, RrC4447_p4, RrC8224_p1, RrC7881_p1, RrC14168_p2, RrC1143_p4, RrC15374_p1, RrC13467_p1, RrC7782_p1, RrC5423_p2, RrC2700_p1, RrC1935_p4,
RrC27087_p1, RrC1943_p1, RrC8216_p2, RrC3667_p1, RrC32097_p1, RrC16767_p1, RrC10746_p3, RrC150_p5, RrC5200_p2, RrC944_p8, RrC2634_p3, RrC1141_p2, RrC1981_p2, RrC4536_p2, RrC2709_p3, RrC165_p8, RrC5716_p2
